L-glutamate biosynthesis via GLT pathway in Fusarium floridanum

Class: Amino-acid biosynthesis. Proteins placed by automatic annotation (unreviewed entries).

Sub-pathway: L-glutamate from 2-oxoglutarate and L-glutamine (NAD(+) route)
Step 1 of 1: glutamate synthase (NADH) (EC 1.4.1.14). Genes: CEP51_009088 (A0A428RIQ7)
  2 L-glutamate + NAD(+) = L-glutamine + 2-oxoglutarate + NADH + H(+) [RHEA:13753]
